Target: Gpx6
Organism: Rattus norvegicus (translated from human by orthology)
Evidence: text mining, prediction, high-throughput screens or automatic expansion of pathway diagrams; not curated as such by hand
Identifier: Q64625
Protein name: Glutathione peroxidase 6

Text-mined or predicted regulation:
Transcription factors without a cited paper, each regulates transcription of Gpx6: A0A8I5ZMQ8, Fos, Foxp1, Mitf [PAZAR, DoRothEA confidence D]